Organism: Corallococcus exercitus. Proteins placed by automatic annotation (unreviewed entries).

Sub-pathway: acetyl-CoA from acetate
Step 1 of 2: acetate kinase (EC 2.7.2.1). Genes: ackA (HMI49_18685, A0A7Y4KK07)
  acetate + ATP = acetyl phosphate + ADP [RHEA:11352]

Pathway: acetyl-CoA biosynthesis (metabolic intermediate biosynthesis) in Corallococcus exercitus.
